One subsystem of mmsyn_V5_bmb_sw_exnh3 (BeeAnka/EFMlrs), a genome-scale metabolic model of synthetic bacterium JCVI-Syn3A: 10 reactions and 10 genes.
The model file names no subsystems; reactions are grouped by the subsystem or pathway that their identifiers have in BiGG, VMH, KEGG or MetaCyc, so a group may be only a fragment of its pathway.

- D-Glucose 6-phosphate -> D-Fructose 6-phosphate in the cytosol. Glucose-6-phosphate isomerase (EC 5.3.1.9), encoded by MMSYN1_0445.
- ATP + D-Fructose 6-phosphate -> ADP + D-Fructose 1,6-bisphosphate + H+ in the cytosol. Phosphofructokinase (EC 2.7.1.11), encoded by MMSYN1_0220.
- D-Fructose 1,6-bisphosphate -> Dihydroxyacetone phosphate + Glyceraldehyde 3-phosphate in the cytosol. Fructose-bisphosphate aldolase (EC 4.1.2.13), encoded by MMSYN1_0131.
- Dihydroxyacetone phosphate -> Glyceraldehyde 3-phosphate in the cytosol. Triose-phosphate isomerase (EC 5.3.1.1), encoded by MMSYN1_0727.
- Glyceraldehyde 3-phosphate + NAD+ + Phosphate -> 3-Phospho-D-glyceroyl phosphate + H+ + NADH in the cytosol. Glyceraldehyde-3-phosphate dehydrogenase (EC 1.2.1.12, 1.2.1.59), encoded by MMSYN1_0607.
- 3-Phospho-D-glyceroyl phosphate + ADP -> 3-Phospho-D-glycerate + ATP in the cytosol. Phosphoglycerate kinase (EC 2.7.2.3), encoded by MMSYN1_0606.
- 3-Phospho-D-glycerate -> D-Glycerate 2-phosphate in the cytosol. Phosphoglycerate mutase (EC 5.4.2.1, 5.4.2.11, 5.4.2.12), encoded by MMSYN1_0729.
- D-Glycerate 2-phosphate -> H2O + Phosphoenolpyruvate in the cytosol. Enolase (EC 4.2.1.11), encoded by MMSYN1_0213.
- ADP + H+ + Phosphoenolpyruvate -> ATP + Pyruvate in the cytosol. Pyruvate kinase (EC 2.7.1.40), encoded by MMSYN1_0221.
- H+ + NADH + Pyruvate -> L-Lactate + NAD+ in the cytosol. L-lactate dehydrogenase (EC 1.1.1.27), encoded by MMSYN1_0475.

Genes: MMSYN1_0445, MMSYN1_0220, MMSYN1_0131, MMSYN1_0727, MMSYN1_0607, MMSYN1_0606, MMSYN1_0729, MMSYN1_0213, MMSYN1_0221, MMSYN1_0475

Subsystem: Glycolysis / Gluconeogenesis